Pathway: Selenocompound metabolism - Enterobacter cloacae ECNIH5
KEGG pathway ecli00450
Organism: Enterobacter cloacae ECNIH5 (Prokaryotes > Bacteria > Enterobacteria > Enterobacter)
The steps and any description are KEGG's general ones. This genome's genes are matched to them by orthology.
Class: Metabolism > Metabolism of other amino acids

Reactions:
  L-Selenocysteine => L-Alanine + Hydrogen selenide. L-Selenocysteine + Reduced acceptor <=> Hydrogen selenide + L-Alanine + Acceptor (R03599, EC 4.4.1.16). Catalysed by cysteine desulfurase / selenocysteine lyase: ECNIH5_09080.
  Hydrogen selenide => Selenophosphoric acid. ATP + Hydrogen selenide + H2O <=> AMP + Selenophosphoric acid + Orthophosphate (R03595, EC 2.7.9.3). Catalysed by selenide, water dikinase: ECNIH5_08615.
  L-Seryl-tRNA(Sec) + Selenophosphoric acid => L-Selenocysteinyl-tRNA(Sec). L-Seryl-tRNA(Sec) + Selenophosphoric acid <=> L-Selenocysteinyl-tRNA(Sec) + Orthophosphate (R08219, EC 2.9.1.1). Catalysed by L-seryl-tRNA(Ser) seleniumtransferase: ECNIH5_02590, ECNIH5_21185.
  Selenate => Adenylyl selenate. ATP + Selenate <=> Diphosphate + Adenylyl selenate (R04929, EC 2.7.7.4). Catalysed by sulfate adenylyltransferase subunit 1: cysN (ECNIH5_16950); sulfate adenylyltransferase subunit 2: ECNIH5_16955.
  Se-Methyl-L-selenocysteine => Methaneselenol. Se-Methyl-L-selenocysteine + H2O <=> Pyruvate + Ammonia + Methaneselenol (R09366, EC 4.4.1.1). Catalysed by cystathionine gamma-lyase: ECNIH5_09105.
  L-Selenocysteine => L-Selenocystathionine. O-Phosphorylhomoserine + L-Selenocysteine <=> L-Selenocystathionine + Orthophosphate (R04944, EC 2.5.1.48). Catalysed by cystathionine gamma-synthase: ECNIH5_21435.
  L-Selenocystathionine => Selenohomocysteine. L-Selenocystathionine + H2O <=> Selenohomocysteine + Ammonia + Pyruvate (R04941, EC 4.4.1.13). Catalysed by cysteine-S-conjugate beta-lyase: ECNIH5_18235; cysteine-S-conjugate beta-lyase: ECNIH5_09515, ECNIH5_19120.
  Selenohomocysteine => L-Selenomethionine. Selenohomocysteine + 5-Methyltetrahydropteroyltri-L-glutamate <=> L-Selenomethionine + Tetrahydropteroyltri-L-glutamate (R09365, EC 2.1.1.13, 2.1.1.14). Catalysed by 5-methyltetrahydrofolate--homocysteine methyltransferase: metH (ECNIH5_01565); 5-methyltetrahydropteroyltriglutamate--homocysteine methyltransferase: ECNIH5_01175, ECNIH5_11580.
  L-Selenomethionine => Methaneselenol. L-Selenomethionine + H2O <=> Methaneselenol + Ammonia + 2-Oxobutanoate (R04770, EC 4.4.1.1). Catalysed by cystathionine gamma-lyase: ECNIH5_09105.
  L-Selenomethionine => Selenomethionyl-tRNA(Met). ATP + L-Selenomethionine + tRNA(Met) <=> AMP + Diphosphate + Selenomethionyl-tRNA(Met) (R04773, EC 6.1.1.10). Catalysed by methionyl-tRNA synthetase: metG (ECNIH5_14390).
  L-Selenocysteine => L-Selenocystathionine. O-Succinyl-L-homoserine + L-Selenocysteine <=> L-Selenocystathionine + Succinate (R04946, EC 2.5.1.48). Catalysed by cystathionine gamma-synthase: ECNIH5_21435.
  Selenite => Hydrogen selenide. Hydrogen selenide + 3 NADP+ + 3 H2O <=> Selenite + 3 NADPH + 5 H+ (R03596, EC 1.8.1.9). Catalysed by thioredoxin reductase (NADPH): ECNIH5_07385.
  Methylselenic acid => Methaneselenol. 2 NADPH + 2 H+ + Methylselenic acid <=> 2 NADP+ + 2 H2O + Methaneselenol (R09372, EC 1.8.1.9). Catalysed by thioredoxin reductase (NADPH): ECNIH5_07385.
